Organism: Miscanthus sinensis
Source: MapMan bin assignment (PLAZA 5.0)

Genes assigned to this bin (2):
- Misin16G128200
- Misin17G127900

MapMan bin: RNA processing > pre-mRNA splicing > U6-associated LSm accessory ribonucleoprotein complex > component LSm5
Identifier: 16.2.3.5
Parent bin: RNA processing > pre-mRNA splicing > U6-associated LSm accessory ribonucleoprotein complex
